A KEGG organism pathway
Organism: Pseudoblastomonas marina (Prokaryotes > Bacteria > Alphaproteobacteria > Pseudoblastomonas)
Projected from a reference pathway through KEGG orthologs, so not all of it need apply to this organism.

[Genes]
T8S45_03880: chorismate-binding protein [K01657; EC 4.1.3.27]
T8S45_03865: aminodeoxychorismate/anthranilate synthase component II [K01658; EC 4.1.3.27]
T8S45_07520: 3-deoxy-7-phosphoheptulonate synthase class II [K01626; EC 2.5.1.54]
T8S45_01145: response regulator transcription factor [K07667]
trbB (T8S45_10525): P-type conjugative transfer ATPase TrbB [K20527; EC 7.4.2.8]
T8S45_10530: TrbC/VirB2 family protein [K20528]
T8S45_10535: VirB3 family type IV secretion system protein [K20529]
trbE (T8S45_10540): conjugal transfer protein TrbE [K20530; EC 7.4.2.8]
trbJ (T8S45_10545): P-type conjugative transfer protein TrbJ [K20266]
trbL (T8S45_10555): P-type conjugative transfer protein TrbL [K07344]
trbF (T8S45_10560): conjugal transfer protein TrbF [K20531]
trbG (T8S45_10565): P-type conjugative transfer protein TrbG [K20532]
T8S45_10570: TrbI/VirB10 family protein [K20533]
T8S45_05385: crotonase/enoyl-CoA hydratase family protein [K13816]
T8S45_11615: long-chain fatty acid--CoA ligase [K01897; EC 6.2.1.3]
T8S45_11980: AMP-dependent synthetase/ligase [K01897; EC 6.2.1.3]
T8S45_12940: transcriptional repressor [K09823]
T8S45_09485: hypothetical protein [K01497; EC 3.5.4.25]
ribA (T8S45_12575): GTP cyclohydrolase II [K01497; EC 3.5.4.25]
ribD (T8S45_09435): bifunctional diaminohydroxyphosphoribosylaminopyrimidine deaminase/5-amino-6-(5-phosphoribosylamino)uracil reductase RibD [K11752; EC 3.5.4.26, 1.1.1.193]
T8S45_10710: ABC transporter substrate-binding protein [K15580]
yidC (T8S45_08520): membrane protein insertase YidC [K03217]
secE (T8S45_01340): preprotein translocase subunit SecE [K03073]
secG (T8S45_03895): preprotein translocase subunit SecG [K03075]
secY (T8S45_01870): preprotein translocase subunit SecY [K03076]
yajC (T8S45_06180): preprotein translocase subunit YajC [K03210]
secA (T8S45_04745): preprotein translocase subunit SecA [K03070; EC 7.4.2.8]
ftsY (T8S45_05725): signal recognition particle-docking protein FtsY [K03110]
secB (T8S45_00865): protein-export chaperone SecB [K03071]
ffh (T8S45_02985): signal recognition particle protein [K03106; EC 3.6.5.4]
T8S45_00035: TrbI/VirB10 family protein [K03195]
T8S45_09280: TrbI/VirB10 family protein [K03195]

This pathway is Quorum sensing - Pseudoblastomonas marina.
KEGG pathway bmaa02024
Class: Cellular Processes > Cellular community - prokaryotes
